Organism: Campylobacter novaezeelandiae. Proteins placed by automatic annotation (unreviewed entries).

Other members. Genes: DU473_06810 (A0A4Q9JTF5), folK (DU473_01730, A0A4Q9JX75)

Pathway: tetrahydrofolate biosynthesis (cofactor biosynthesis) in Campylobacter novaezeelandiae.
